Pathway: Quorum sensing - Candidatus Rhabdochlamydia porcellionis
KEGG pathway rpor02024
Organism: Candidatus Rhabdochlamydia porcellionis (Prokaryotes > Bacteria > Chlamydiota > Rhabdochlamydia)
The steps and any description are KEGG's general ones. This genome's genes are matched to them by orthology.
Only part of this genome's gene assignments is listed here.
Class: Cellular Processes > Cellular community - prokaryotes

## Genes
  RHAB15C_0000482: Phospho-2-dehydro-3-deoxyheptonate aldolase [K01626; EC 2.5.1.54]
  RHAB15C_0001257: Protein translocase subunit SecA [K03070; EC 7.4.2.8]
  RHAB15C_0000194: Protein translocase subunit SecY [K03076]
  RHAB15C_0000856: Signal recognition particle protein [K03106; EC 3.6.5.4]
  RHAB15C_0000145: Protein translocase subunit SecD [K12257]
  RHAB15C_0000107: Oligopeptide-binding protein OppA [K15580]
  RHAB15C_0001026: Oligopeptide-binding protein OppA [K15580]
  RHAB15C_0000703: Glutamate/gamma-aminobutyrate antiporter [K20265]
  RHAB15C_0000324: Nisin biosynthesis protein NisB [K20483; EC 3.13.2.4]
  RHAB15C_0000325: Lanthionine synthetase C-like protein [K20484; EC 3.13.2.4]
  RHAB15C_0000329: Nisin biosynthesis protein NisC [K20484; EC 3.13.2.4]
